Abscisic acid biosynthesis

Organism: Fraxinus excelsior (European ash)
Source: Plant Reactome R-FEX-1119374; GO: abscisic acid biosynthetic process (GO:0009688)

Inferred computationally, by protein orthology, from the curated rice pathway; names of forms and residue numbers follow that pathway's proteins.

Parent pathway: ABA biosynthesis and mediated signaling; Abscisic acid homeostasis

Steps in order:

Step 1: 9-cis-epoxycarotenoid dioxygenase
Inputs: 9'-cis-neoxanthin [plastid] + O2 [plastid]
Outputs: C25-allenic-apo-aldehyde [plastid] + xanthoxin [cytosol]
Enzyme or catalyst: Homologues of 9-cis-epoxycarotenoid dioxygenase (LOC_Os03g44380) [plastid], 9-cis-epoxycarotenoid dioxygenase activity (EC 1.13.11.51)
Where:
  C25-allenic-apo-aldehyde = (3S,5R,6R)-3,5-dihydroxy-6,7-didehydro-5,6-dihydro-12'-apo-beta-caroten-12'-al
  xanthoxin = 2-cis,4-trans-xanthoxin
  Homologues of 9-cis-epoxycarotenoid dioxygenase (LOC_Os03g44380) = any of FRAEX38873_v2_000070530, FRAEX38873_v2_000211430, FRAEX38873_v2_000388720, FRAEX38873_v2_000192910, FRAEX38873_v2_000174250, FRAEX38873_v2_000399470
Followed by: step 2

Step 2: Xanthoxin dehydrogenase
Inputs: NAD+ + xanthoxin
Outputs: H+ + NADH + abscisic aldehyde
Takes place in: cytosol
Enzyme or catalyst: FRAEX38873_v2_000372440, oxidoreductase activity (EC 1)
Followed by: step 3

Step 3: Abscisic-aldehyde oxidase
Inputs: H2O + O2 + abscisic aldehyde
Outputs: ABA + H2O2
Takes place in: cytosol
Enzyme or catalyst: Homologues of abscisic aldehyde oxidase (LOC_Os03g57680), aldehyde oxidase activity (EC 1.2.3.1)
Where:
  ABA = (+)-abscisate
  Homologues of abscisic aldehyde oxidase (LOC_Os03g57680) = any of FRAEX38873_v2_000010770, FRAEX38873_v2_000010780, FRAEX38873_v2_000231110

Members (10): FRAEX38873_v2_000010770, FRAEX38873_v2_000010780, FRAEX38873_v2_000070530, FRAEX38873_v2_000174250, FRAEX38873_v2_000192910, FRAEX38873_v2_000211430, FRAEX38873_v2_000231110, FRAEX38873_v2_000372440, FRAEX38873_v2_000388720, FRAEX38873_v2_000399470